Organism: Rhizorhabdus dicambivorans. Proteins placed by automatic annotation (unreviewed entries).

Other members. Genes: COO09_18630 (A0A2A4FPQ7)

Pathway: nitrate reduction (assimilation) (nitrogen metabolism) in Rhizorhabdus dicambivorans.
